One subsystem of Gut microbiome atlas model msp_0658, a genome-scale metabolic model of unclassified Bacteroides (metagenomic species pangenome msp_0658): 69 reactions.
The model file names no subsystems; reactions are grouped by the subsystem or pathway that their identifiers have in BiGG, VMH, KEGG or MetaCyc, so a group may be only a fragment of its pathway.

- H2O + ATP -> ADP + Phosphate + H+ in the cytosol. ATP phosphohydrolase (protein-secreting) (EC 3.6.1.3, 3.6.1.5, 3.6.1.8, 3.6.1.15, 3.6.3.1, 3.6.3.2, 3.6.3.3, 3.6.3.4, 3.6.3.5, 3.6.3.6, 3.6.3.7, 3.6.3.8, 3.6.3.9, 3.6.3.10, 3.6.3.11, 3.6.3.12, 3.6.3.14, 3.6.3.15, 3.6.3.16, 3.6.3.17, 3.6.3.18, 3.6.3.19, 3.6.3.20, 3.6.3.21, 3.6.3.22, 3.6.3.23, 3.6.3.24, 3.6.3.25, 3.6.3.26, 3.6.3.27, 3.6.3.28, 3.6.3.29, 3.6.3.30, 3.6.3.31, 3.6.3.32, 3.6.3.33, 3.6.3.34, 3.6.3.35, 3.6.3.36, 3.6.3.37, 3.6.3.38, 3.6.3.39, 3.6.3.40, 3.6.3.41, 3.6.3.42, 3.6.3.43, 3.6.3.44, 3.6.3.46, 3.6.3.47, 3.6.3.48, 3.6.3.49, 3.6.3.50, 3.6.3.51, 3.6.3.52, 3.6.3.53, 3.6.4.1, 3.6.4.2, 3.6.4.3, 3.6.4.4, 3.6.4.5, 3.6.4.6, 3.6.4.7, 3.6.4.8, 3.6.4.9, 3.6.4.10, 3.6.4.11, 3.6.1.-), no gene assigned.
- ATP -> PPi + cAMP in the cytosol. ATP pyrophosphate-lyase (cyclizing) (EC 4.6.1.1), no gene assigned.
- H2O + cAMP -> AMP in the cytosol. Adenosine 3',5'-phosphate 5'-nucleotidohydrolase (EC 3.1.4.17), no gene assigned.
- ATP + AMP <-> 2 ADP in the cytosol. ATP:AMP phosphotransferase (EC 2.7.4.3), no gene assigned.
- ATP + CO2 + NH3 <-> ADP + H+ + Carbamoylphosphate in the cytosol. ATP:carbamate phosphotransferase (EC 2.7.2.2), no gene assigned.
- H2O + AMP <-> ribose-5-phosphate + Adenine in the cytosol. AMP phosphoribohydrolase (EC 3.2.2.4), no gene assigned.
- PRPP + Adenine -> PPi + AMP in the cytosol. AMP:pyrophosphate phosphoribosyltransferase (EC 2.4.2.7, 2.4.2.8), no gene assigned.
- H2O + H+ + Adenine -> NH3 + HYXN in the cytosol. Adenine aminohydrolase (EC 3.5.4.2), no gene assigned.
- PRPP + HYXN -> PPi + IMP in the cytosol. IMP:pyrophosphate phosphoribosyltransferase (EC 2.4.2.8), no gene assigned.
- H2O + IMP -> Phosphate + H+ + Inosine in the cytosol. Inosine 5'-monophosphate phosphohydrolase (EC 3.1.3.5, 3.1.3.5), no gene assigned.
- Phosphate + H+ + Inosine <-> HYXN + Ribose 1-phosphate in the cytosol. inosine:orthophosphate ribosyltransferase (EC 2.4.2.1, 2.4.2.15), no gene assigned.
- Phosphate + H+ + Deoxyinosine <-> HYXN + deoxyribose-1-phosphate in the cytosol. Deoxyinosine:orthophosphate ribosyltransferase (EC 2.4.2.1, 2.4.2.4), no gene assigned.
- Phosphate + H+ + Deoxyguanosine <-> Guanine + deoxyribose-1-phosphate in the cytosol. Deoxyguanosine:orthophosphate ribosyltransferase (EC 2.4.2.1, 2.4.2.4), no gene assigned.
- PRPP + Guanine -> PPi + GMP in the cytosol. GMP:pyrophosphate phosphoribosyltransferase (EC 2.4.2.7, 2.4.2.8, 2.4.2.22), no gene assigned.
- ATP + GMP <-> ADP + GDP in the cytosol. ATP:(d)GMP phosphotransferase (EC 2.7.4.8), no gene assigned.
- H2O + GMP -> Phosphate + H+ + Guanosine in the cytosol. Guanosine 5'-monophosphate phosphohydrolase (EC 3.1.3.5, 3.1.3.5), no gene assigned.
- Phosphate + H+ + Guanosine <-> Guanine + Ribose 1-phosphate in the cytosol. guanosine:orthophosphate ribosyltransferase (EC 2.4.2.1, 2.4.2.15), no gene assigned.
- H2O + H+ + Guanine -> NH3 + XAN in the cytosol. Guanine aminohydrolase (EC 3.5.4.3), no gene assigned.
- PRPP + XAN -> PPi + XMP in the cytosol. XMP:pyrophosphate phosphoribosyltransferase (EC 2.4.2.22, 2.4.2.8), no gene assigned.
- H2O + NAD + IMP <-> NADH + H+ + XMP in the cytosol. IMP:NAD+ oxidoreductase (EC 1.1.1.205), no gene assigned.
- ATP + NH3 + XMP <-> PPi + AMP + H+ + GMP in the cytosol. Xanthosine-5'-phosphate:ammonia ligase (AMP-forming) (EC 6.3.4.1, 6.3.5.2), no gene assigned.
- H2O + ATP + L-Glutamine + XMP -> PPi + AMP + L-Glutamate + H+ + GMP in the cytosol. Xanthosine-5'-phosphate:L-glutamine amido-ligase (AMP-forming) (EC 6.3.5.2), no gene assigned.
- H2O + XMP -> Phosphate + H+ + Xanthosine in the cytosol. Xanthosine 5'-phosphate phosphohydrolase (EC 3.1.3.5, 3.1.3.5), no gene assigned.
- Phosphate + H+ + Xanthosine <-> XAN + Ribose 1-phosphate in the cytosol. Xanthosine:orthophosphate ribosyltransferase (EC 2.4.2.1), no gene assigned.
- Phosphate + H+ + Adenosine <-> Adenine + Ribose 1-phosphate in the cytosol. Adenosine:orthophosphate ribosyltransferase (EC 2.4.2.1), no gene assigned.
- Phosphate + H+ + Deoxyadenosine <-> Adenine + deoxyribose-1-phosphate in the cytosol. Deoxyadenosine:orthophosphate ribosyltransferase (EC 2.4.2.1, 2.4.2.4), no gene assigned.
- H2O + IMP <-> FAICAR in the cytosol. IMP 1,2-hydrolase (decyclizing) (EC 3.5.4.10), no gene assigned.
- GTP + L-Aspartate + IMP <-> Phosphate + GDP + 2 H+ + Adenylosuccinate in the cytosol. IMP:L-aspartate ligase (GDP-forming) (EC 6.3.4.4), no gene assigned.
- Adenylosuccinate <-> AMP + Fumarate in the cytosol. N6-(1,2-Dicarboxyethyl)AMP AMP-lyase (EC 4.3.2.2), no gene assigned.
- SAICAR <-> Fumarate + AICAR in the cytosol. 1-(5'-Phosphoribosyl)-5-amino-4-(N-succinocarboxamide)-imidazole (EC 4.3.2.2), no gene assigned.
- 10-Formyltetrahydrofolate + AICAR -> Tetrahydrofolate + FAICAR in the cytosol. 10-Formyltetrahydrofolate:5'-phosphoribosyl-5-amino-4- (EC 2.1.2.3), no gene assigned.
- H2O + AMP -> Phosphate + H+ + Adenosine in the cytosol. Adenosine 5'-monophosphate phosphohydrolase (EC 3.1.3.5, 3.1.3.5), no gene assigned.
- ATP + Adenosine -> ADP + AMP in the cytosol. ATP:adenosine 5'-phosphotransferase (EC 2.7.1.20, 2.7.1.74), no gene assigned.
- ATP + GDP <-> ADP + GTP in the cytosol. ATP:nucleoside-diphosphate phosphatransferase (EC 2.7.4.6), no gene assigned.
- ATP + NDP <-> ADP + NTP in the cytosol. ATP:nucleoside-diphosphate phosphatransferase (EC 2.7.4.6), no gene assigned.
- H2O + GTP -> PPi + GMP in the cytosol. Guanosine 5'-triphosphate pyrophosphohydrolase (EC 3.6.1.8, 3.6.1.19), no gene assigned.
- ATP + GTP -> AMP + Guanosine 5'-triphosphate,3'-diphosphate in the cytosol. ATP:GTP 3'-pyrophosphotransferase (EC 2.7.6.5), no gene assigned.
- H2O + Guanosine 5'-triphosphate,3'-diphosphate -> Phosphate + H+ + Guanosine 3',5'-bis(diphosphate) in the cytosol. Guanosine 3'-diphosphate 5'-triphosphate 5'-phosphohydrolase (EC 3.6.1.11, 3.6.1.40), no gene assigned.
- GDP + Phosphoenolpyruvate -> Pyruvate + GTP in the cytosol. GTP:pyruvate O2-phosphotransferase (EC 2.7.1.40), no gene assigned.
- GTP -> PPi + cGMP in the cytosol. GTP pyrophosphate-lyase (cyclizing) (EC 4.6.1.1, 4.6.1.2), no gene assigned.
- ATP + Sulfate + H+ -> PPi + APS in the cytosol. ATP:sulfate adenylyltransferase (EC 2.7.7.4), no gene assigned.
- ATP + APS -> ADP + 3-phosphoadenylylsulfate in the cytosol. ATP:adenylylsulfate 3'-phosphotransferase (EC 2.7.1.25), no gene assigned.
- ATP + IDP <-> ADP + ITP in the cytosol. ATP:nucleoside-diphosphate phosphatransferase (EC 2.7.4.6), no gene assigned.
- H2O + ITP -> PPi + IMP in the cytosol. Inosine 5'-triphosphate pyrophosphohydrolase (EC 3.6.1.8, 3.6.1.19), no gene assigned.
- H2O + ADPribose -> AMP + ribose-5-phosphate in the cytosol. ADPribose ribophosphohydrolase (EC 3.6.1.13), no gene assigned.
- H2O + L-Glutamine + PRPP -> PPi + L-Glutamate + 5-Phosphoribosylamine in the cytosol. 5-Phosphoribosylamine:pyrophosphate phosphoribosyltransferase (EC 2.4.2.14), no gene assigned.
- ATP + Glycine + 5-Phosphoribosylamine -> ADP + Phosphate + H+ + GAR in the cytosol. 5-Phospho-D-ribosylamine:glycine ligase (ADP-forming) (EC 6.3.4.13), no gene assigned.
- 10-Formyltetrahydrofolate + GAR -> H+ + Tetrahydrofolate + N-Formyl-GAR in the cytosol. 10-Formyltetrahydrofolate:5'-phosphoribosylglycinamide (EC 2.1.2.2), no gene assigned.
- H2O + ATP + L-Glutamine + N-Formyl-GAR -> ADP + Phosphate + L-Glutamate + H+ + 5'-Phosphoribosylformylglycinamidine in the cytosol. 5'-Phosphoribosylformylglycinamide:L-glutamine amido-ligase (EC 6.3.5.3), no gene assigned.
- ATP + 5'-Phosphoribosylformylglycinamidine <-> ADP + Phosphate + H+ + AIR in the cytosol. 2-(Formamido)-N1-(5-phosphoribosyl)acetamidine cyclo-ligase (EC 6.3.3.1), no gene assigned.
- H2O + XTP -> PPi + XMP in the cytosol. XTP pyrophosphohydrolase (EC 3.6.1.19), no gene assigned.
- ATP + dIDP <-> ADP + dITP in the cytosol. ATP:nucleoside-diphosphate phosphatransferase (EC 2.7.4.6), no gene assigned.
- H2O + dITP -> PPi + dIMP in the cytosol. 2'-Deoxyinosine-5'-triphosphate pyrophosphohydrolase (EC 3.6.1.19), no gene assigned.
- H2O + 2',3'-Cyclic AMP -> 3'-AMP in the cytosol. 2',3'-Cyclic AMP 3'-nucleotidohydrolase (EC 3.1.4.16), no gene assigned.
- H2O + 3'-AMP -> Phosphate + H+ + Adenosine in the cytosol. 3'-Adenosine monophosphate phosphohydrolase (EC 3.1.3.6), no gene assigned.
- PRPP + 5-Amino-4-imidazolecarboxyamide -> PPi + AICAR in the cytosol. 1-(5'-Phosphoribosyl)-5-amino-4-imidazolecarboxamide:pyrophosphate (EC 2.4.2.7), no gene assigned.
- ATP + L-Aspartate + 5'-Phosphoribosyl-4-carboxy-5-aminoimidazole -> ADP + Phosphate + 2 H+ + SAICAR in the cytosol. 1-(5-Phosphoribosyl)-5-amino-4-carboxyimidazole:L-aspartate ligase (EC 6.3.2.6), no gene assigned.
- H2O + 2',3'-Cyclic GMP -> Gp in the cytosol. 2',3'-Cyclic GMP 3'-nucleotidohydrolase (EC 3.1.4.16), no gene assigned.
- H2O + Gp -> Phosphate + H+ + Guanosine in the cytosol. Guanosine 3'-phosphate phosphohydrolase (EC 3.1.3.6), no gene assigned.
- H2O + 5-Hydroxyisourate -> H+ + 5-Hydroxy-2-oxo-4-ureido-2,5-dihydro-1H-imidazole-5-carboxylate in the cytosol. 5-Hydroxyisourate amidohydrolase (EC 3.5.2.17), no gene assigned.
- 5'-Phosphoribosyl-4-carboxy-5-aminoimidazole -> H+ + 5-phosphoribosyl-5-carboxyaminoimidazole in the cytosol. 5-carboxyamino-1-(5-phospho-D-ribosyl)imidazole carboxymutase (EC 5.4.99.18), no gene assigned.
- GDP + trdrd -> H2O + dGDP + trdox in the cytosol. Ribonucleotide reductase: GDP (EC 1.17.4.1), no gene assigned.
- ATP + dGDP <-> ADP + dGTP in the cytosol. ATP:nucleoside-diphosphate phosphatransferase (EC 2.7.4.6), no gene assigned.
- H2O + dGTP -> PPi + dGMP in the cytosol. 2'-Deoxyguanosine 5'-triphosphate pyrophosphohydrolase (EC 3.6.1.19), no gene assigned.
- H2O + dGMP -> Phosphate + H+ + Deoxyguanosine in the cytosol. 2'-Deoxyguanosine 5'-monophosphate phosphohydrolase (EC 3.1.3.5, 3.1.3.5), no gene assigned.
- H+ + Deoxyguanosine + Triphosphate -> H2O + dGTP in the cytosol. dGTP triphosphohydrolase (EC 3.1.5.1), no gene assigned.
- ATP + dGMP <-> ADP + dGDP in the cytosol. ATP:(d)GMP phosphotransferase (EC 2.7.4.12, 2.7.4.8), no gene assigned.
- Phosphoenolpyruvate + dGDP -> Pyruvate + dGTP in the cytosol. dATP:pyruvate O2-phosphotransferase (EC 2.7.1.40), no gene assigned.
- GTP + trdrd -> H2O + dGTP + trdox in the cytosol. Ribonucleotide reductase: GTP (EC 1.17.4.2), no gene assigned.

Subsystem: Purine metabolism